Pyridoxal 5'-phosphate biosynthesis in Paenibacillus lemnae

Class: Cofactor biosynthesis. Proteins placed by automatic annotation (unreviewed entries).

Member: pyridoxal 5'-phosphate synthase (glutamine hydrolyzing) (EC 4.3.3.6). Genes: pdxS (HII30_19145, A0A848MCI3)
  aldehydo-D-ribose 5-phosphate + D-glyceraldehyde 3-phosphate + L-glutamine = pyridoxal 5'-phosphate + L-glutamate + phosphate + 3 H2O + H(+) [RHEA:31507]
Member: pyridoxal 5'-phosphate synthase (glutamine hydrolyzing) (EC 4.3.3.6); glutaminase (EC 3.5.1.2). Genes: pdxT (HII30_19150, A0A848MCX5)
  aldehydo-D-ribose 5-phosphate + D-glyceraldehyde 3-phosphate + L-glutamine = pyridoxal 5'-phosphate + L-glutamate + phosphate + 3 H2O + H(+) [RHEA:31507]
  L-glutamine + H2O = L-glutamate + NH4(+) [RHEA:15889]
